A KEGG organism pathway
Organism: Tyto alba (Barn owl) (Eukaryotes > Animals > Birds > Strigiformes)
The steps and any description are KEGG's general ones. This genome's genes are matched to them by orthology.

[Reaction sequence 1]
(1) D-Glucose 1-phosphate => UDP-glucose. UTP + D-Glucose 1-phosphate <=> Diphosphate + UDP-glucose (R00289, EC 2.7.7.9). Catalysed by UTP--glucose-1-phosphate uridylyltransferase: UGP2 (104357019).
(2) UDP-glucose => UDP-glucuronate. UDP-glucose + H2O + 2 NAD+ <=> UDP-glucuronate + 2 NADH + 2 H+ (R00286, EC 1.1.1.22). Catalysed by UDPglucose 6-dehydrogenase: UGDH (104355874).
(3) UDP-glucuronate <=> beta-D-Glucuronoside. UDP-glucuronate + ROH <=> UDP + beta-D-Glucuronoside (R01383, EC 2.4.1.17). Catalysed by glucuronosyltransferase: 104359468, 104360199.
(4) beta-D-Glucuronoside => D-Glucuronate. H2O + beta-D-Glucuronoside <=> D-Glucuronate + Alcohol (R01478, EC 3.2.1.31). Catalysed by beta-glucuronidase: GUSB (104360174); klotho: KL (104362506).
(5) D-Glucuronate <=> L-Gulonate. L-Gulonate + NADP+ <=> D-Glucuronate + NADPH + H+ (R01481, EC 1.1.1.2). Catalysed by alcohol dehydrogenase (NADP+): AKR1A1 (104360899).
(6) L-Gulonate <=> L-Gulono-1,4-lactone. L-Gulono-1,4-lactone + H2O <=> L-Gulonate (R02933, EC 3.1.1.17). Catalysed by gluconolactonase: 104357622, 104368274.
(7) L-Gulono-1,4-lactone => Ascorbate. L-Gulono-1,4-lactone + Oxygen <=> L-xylo-Hexulonolactone + Hydrogen peroxide (R03184, EC 1.1.3.8). Catalysed by L-gulonolactone oxidase: 104357285. Then: Ascorbate <=> L-xylo-Hexulonolactone (R00647). Non-enzymatic. Alternatively: L-Gulono-1,4-lactone + Oxygen <=> Ascorbate + Hydrogen peroxide (R10053, EC 1.1.3.8). Catalysed by L-gulonolactone oxidase: 104357285.

[Further reactions]
- myo-Inositol => D-Glucuronate. myo-Inositol + Oxygen <=> D-Glucuronate + H2O (R01184, EC 1.13.99.1). Catalysed by inositol oxygenase: MIOX (116963591).
- UDP-glucuronate => D-Glucuronate. UDP-glucuronate + H2O <=> UDP + D-Glucuronate (R08615, EC 2.4.1.17). Catalysed by glucuronosyltransferase: 104359468, 104360199.
- D-Glucuronolactone <=> D-Glucarate. D-Glucuronolactone + NAD+ + 2 H2O <=> D-Glucarate + NADH + H+ (R02957, EC 1.2.1.3). Catalysed by aldehyde dehydrogenase (NAD+): 104367462, 104367463, ALDH2 (104368500), ALDH16A1 (116964693); aldehyde dehydrogenase family 9 member A1: ALDH9A1 (104368445); aldehyde dehydrogenase family 7 member A1: ALDH7A1 (104360643).
- 2,5-Dioxopentanoate <=> 2-Oxoglutarate. 2,5-Dioxopentanoate + NADP+ + H2O <=> 2-Oxoglutarate + NADPH + H+ (R00264, EC 1.2.1.3). Catalysed by aldehyde dehydrogenase (NAD+): 104367462, 104367463, ALDH2, ALDH16A1.

Name of this pathway: Ascorbate and aldarate metabolism - Tyto alba (Barn owl)
KEGG pathway tala00053
Class: Metabolism > Carbohydrate metabolism

[Modules complete in this genome]
- Ascorbate biosynthesis, animals, glucose-1P => ascorbate (M00129)
